Phosphatidylserine biosynthesis in Varanus komodoensis

Class: Phospholipid metabolism. Proteins placed by automatic annotation (unreviewed entries).

Member: L-serine-phosphatidylethanolamine phosphatidyltransferase (EC 2.7.8.29). Genes: PTDSS2 (A0A8D2IVI1)
  a 1,2-diacyl-sn-glycero-3-phosphoethanolamine + L-serine = a 1,2-diacyl-sn-glycero-3-phospho-L-serine + ethanolamine [RHEA:27606]
  1-octadecanoyl-2-(4Z,7Z,10Z,13Z,16Z,19Z-docosahexaenoyl)-sn-glycero-3-phosphoethanolamine + L-serine = 1-octadecanoyl-2-(4Z,7Z,10Z,13Z,16Z,19Z-docosahexaenoyl)-sn-glycero-3-phosphoserine + ethanolamine [RHEA:41492]
  1-octadecanoyl-2-(5Z,8Z,11Z,14Z)-eicosatetraenoyl-sn-glycero-3-phosphoethanolamine + L-serine = 1-octadecanoyl-2-(5Z,8Z,11Z,14Z)-eicosatetraenoyl-sn-glycero-3-phosphoserine + ethanolamine [RHEA:41500]
  1-(1Z-octadecenyl)-2-(5Z,8Z,11Z,14Z- eicosatetraenoyl)-sn-glycero-3-phosphoethanolamine + L-serine = 1-(1Z-octadecenyl)-2-(5Z,8Z,11Z,14Z-eicosatetraenoyl)-sn-glycero-3-phospho-L-serine + ethanolamine [RHEA:41604]
  1-hexadecanoyl-2-(4Z,7Z,10Z,13Z,16Z,19Z-docosahexaenoyl)-sn-glycero-3-phosphoethanolamine + L-serine = 1-hexadecanoyl-2-(4Z,7Z,10Z,13Z,16Z,19Z-docosahexaenoyl)-sn-glycero-3-phosphoserine + ethanolamine [RHEA:41488]
  1-hexadecanoyl-2-(9Z-octadecenoyl)-sn-glycero-3-phosphoethanolamine + L-serine = 1-hexadecanoyl-2-(9Z-octadecenoyl)-sn-glycero-3-phospho-L-serine + ethanolamine [RHEA:41484]
  1-octadecanoyl-2-(9Z-octadecenoyl)-sn-glycero-3-phosphoethanolamine + L-serine = 1-octadecanoyl-2-(9Z-octadecenoyl)-sn-glycero-3-phospho-L-serine + ethanolamine [RHEA:40795]
  1-(1Z-octadecenyl)-2-(4Z,7Z,10Z,13Z,16Z,19Z-docosahexaenoyl)-sn-glycero-3-phosphoethanolamine + L-serine = 1-(1Z-octadecenyl)-2-(4Z,7Z,10Z,13Z,16Z,19Z-docosahexaenoyl)-sn-glycero-3-phospho-L-serine + ethanolamine [RHEA:41496]
  1-(1Z-octadecenyl)-2-(9Z-octadecenoyl)-sn-glycero-3-phosphoethanolamine + L-serine = 1-(1Z-octadecenyl)-2-(9Z-octadecenoyl)-sn-glycero-3-phospho-L-serine + ethanolamine [RHEA:41600]
Member: L-serine-phosphatidylethanolamine phosphatidyltransferase (EC 2.7.8.29). Genes: ENSVKKG00000009556.1 (A0A8D2KXY4)
  a 1,2-diacyl-sn-glycero-3-phosphoethanolamine + L-serine = a 1,2-diacyl-sn-glycero-3-phospho-L-serine + ethanolamine [RHEA:27606]
  a 1,2-diacyl-sn-glycero-3-phosphocholine + L-serine = a 1,2-diacyl-sn-glycero-3-phospho-L-serine + choline [RHEA:45088]
